A pathway in Danio rerio.

How the pathway is wired:
- IWP-2 inhibits mboat1
- mboat1 leads to wnt1 (dashed line)
- wnt1 leads to wnt1
- wnt1 binds lrp1ab:fzd1 complex
- V3Nter; WNT antibodies (fzd8a, dkk3b, SFRP4, fzd7a) inhibits wnt1
- FZD antibodies inhibits lrp1ab:fzd1 complex
- DVL PDZ domains (NSC668036) inhibits dvl2
- dvl2 leads to gsk3ba:CK1E:apc:csnk1a1:ctnnb2:tnksb:axin1 {Ub} complex
- XAV939 inhibits tnksb
- Pyrvinium leads to csnk1a1
- IC261 inhibits CK1E
- ctnnb2 is converted to degradation
- (iCRT14, PRK222-815, PRK118-744, NC043, iCRT5, CGP049090, Retinoids, Glucocorticoids, PRK118-310, 1a,25-(OH)2D3, ICG-001, PRK115-584, iCRT3) inhibits lef1:TCF4:ctnnb2 complex
- lef1:TCF4:ctnnb2 complex -> Gene transcription [nucleus] (transcription/translation)

Members (16): fzd8a, lef1, dkk3b, fzd7a, dvl2, lrp1ab, mboat1, fzd1, gsk3ba, wnt1, apc, TCF4, csnk1a1, ctnnb2, tnksb, axin1

Compounds: iCRT14 (PubChem-compound 5967294), NSC668036 (Chemspider 338019), PRK222-815, PRK118-744, IWP-2 (PubChem-compound 2155128), NC043 (CAS 1053172-87-4), iCRT5 (PubChem-compound 71749442), CGP049090 (CHEBI:3556), Retinoids (CHEBI:26537), XAV939 (CHEBI:62878), Pyrvinium (CHEBI:8687), Glucocorticoids (CHEBI:24261), PRK118-310, 1a,25-(OH)2D3 (PubChem-compound 5280453), ICG-001 (PubChem-compound 11238147), PRK115-584, iCRT3 (PubChem-compound 6622273), IC261 (CHEBI:92168)

This is the pathway: Regulation of Wnt / B-catenin signaling by small molecule compounds
Organism: Danio rerio. WikiPathways WP3664.
This pathway was inferred from Homo sapiens pathway WP3664.gpml (WP3664_r139127) with a 90.0% conversion rate.
Classified as: gastrointestinal carcinoma; altered Wnt signaling pathway; growth factor signaling pathway

The Wnt/B-catenin pathway begins with Wnt family activation by MBOAT that allows Wnt proteins to translocate out of a cell and bind to FZD and LRP to form a complex. This complex stimulates B-catenin to bind to the TF/LEF complex to regulate gene expression in the cell. Regulation of this pathway takes place at different levels. The Wnt signaling can be inhibited by DKK3, FZD7, SFRP4, FZD8, V3Nter, and Wnt antibodies or FZD antibodies that inhibit FZD and do not allow formation of FZD/LRP/Wnt complex. Another level of regulation is the destruction complex (TNKS/AXIN/GSK3B/APC/CK1a/CK1e) that is regulated by XAV939, DVL, IC261, and Pyrvinium to catalyze the breakdown of B-catenin, inhibiting its binding to the TCF/LEF complex. Several substances including retinoids, glucocorticoids, and ICG-001 inhibit the TCF/LEF complex to stop Wnt/B-catenin signaling pathways from promoting gene transcription. This pathway is based on figure 4 from White et al.


Proteins on this pathway have targeted assays available via the CPTAC Assay Portal.

Notes on components:
- PRK222-815: Identifier Not Found
- PRK118-744: Identifier Not Found
- lrp1ab: LRP Not Specified
- PRK118-310: Identifier Not Found
- fzd1: FZD Not Specified
- PRK115-584: Identifier Not Found
- wnt1: Wnt Not Specified
References:
- White BD et al. (2012) Dysregulation of Wnt/β-catenin signaling in gastrointestinal cancers. Gastroenterology. PMID 22155636